One subsystem of AGORA2 Klebsiella oxytoca ERR2221399, a genome-scale metabolic model of Klebsiella oxytoca ERR2221399, version 2.01: 22 reactions and 17 genes.
Reactions are grouped by the subsystem they have in other AGORA2 strains.

- 2-Octaprenyl-3-methyl-6-methoxy-1,4-benzoquinone + NADPH + O2 → H2O + NADP+ + 2-Octaprenyl-3-methyl-5-hydroxy-6-methoxy-1,4-benzoquinone in the cytoplasm. oxidoreductase (EC 1.14.13.-), encoded by ERR2221399.contigs.RAST.CDS.4196.
- S-Adenosyl-L-methionine + 2-Octaprenyl-3-methyl-5-hydroxy-6-methoxy-1,4-benzoquinone ⇌ S-Adenosyl-L-homocysteine + Ubiquinone-8 in the cytoplasm. 3-demethylubiquinone-9 3-o-methyltransferase (EC 2.1.1.64), encoded by ERR2221399.contigs.RAST.CDS.2136.
- chorismate → 4-hydroxybenzoate + Pyruvate in the cytoplasm. Chorismate pyruvate lyase (EC 4.1.3.40), encoded by ERR2221399.contigs.RAST.CDS.444.
- 4-hydroxybenzoate + all-trans-Octaprenyl diphosphate → 3-Octaprenyl-4-hydroxybenzoate + Diphosphate in the cytoplasm. Hydroxybenzoate octaprenyltransferase (EC 2.5.1.39), encoded by ERR2221399.contigs.RAST.CDS.443.
- 3-Octaprenyl-4-hydroxybenzoate + H+ → 2-Octaprenylphenol + CO2 in the cytoplasm. Octaprenyl-hydroxybenzoate decarboxylase (EC 4.1.1.-), encoded by ERR2221399.contigs.RAST.CDS.671 or ERR2221399.contigs.RAST.CDS.3067 or ERR2221399.contigs.RAST.CDS.2852 or ERR2221399.contigs.RAST.CDS.2218.
- 2-Octaprenylphenol + H+ + NADPH + O2 → 2-Octaprenyl-6-hydroxyphenol + H2O + NADP+ in the cytoplasm. R04987 (EC 1.14.13.-), encoded by ERR2221399.contigs.RAST.CDS.665.
- 2-Octaprenyl-6-hydroxyphenol + S-Adenosyl-L-methionine → 2-Octaprenyl-6-methoxyphenol + S-Adenosyl-L-homocysteine + H+ in the cytoplasm. 2-octaprenyl-6-hydroxyphenol methylase (EC 2.1.1.222, 2.1.1.64), encoded by ERR2221399.contigs.RAST.CDS.2136.
- 2-Octaprenyl-6-methoxyphenol + O2 → 2-Octaprenyl-6-methoxy-1,4-benzoquinone + H2O in the cytoplasm. 2-octaprenyl-6-methoxyphenol hydroxylase (EC 1.14.13.-), encoded by ERR2221399.contigs.RAST.CDS.2876.
- 2-Octaprenyl-6-methoxyphenol + 2 ATP + 3 H2O + NAD+ → 2-Octaprenyl-6-methoxy-1,4-benzoquinol + 2 ADP + 3 H+ + NADH + 2 phosphate in the cytoplasm. 2-octaprenyl-6-methoxyphenol hydroxylase (anaerobic) (EC 1.14.13.-), no gene assigned.
- 2-Octaprenyl-6-methoxy-1,4-benzoquinol + S-Adenosyl-L-methionine → 2-Octaprenyl-3-methyl-6-methoxy- 1,4-benzoquinol + S-Adenosyl-L-homocysteine + H+ in the cytoplasm. 2-Octaprenyl-6-methoxy-benzoquinol methylase (EC 2.1.1.201), no gene assigned.
- 2-Octaprenyl-3-methyl-6-methoxy- 1,4-benzoquinol + 2 ATP + 3 H2O + NAD+ → 2-Octaprenyl-3-methyl-5-hydroxy-6-methoxy-1,4-benzoquinol + 2 ADP + 3 H+ + NADH + 2 phosphate in the cytoplasm. 2-Octaprenyl-3-methyl-6-methoxy-1,4-benzoquinol hydroxylase (anaerobic) (EC 1.14.13.-), no gene assigned.
- 2-Octaprenyl-3-methyl-5-hydroxy-6-methoxy-1,4-benzoquinol + S-Adenosyl-L-methionine → S-Adenosyl-L-homocysteine + H+ + Ubiquinol-8 in the cytoplasm. 3-Dimethylubiquinonol 3-methyltransferase (EC 2.1.1.64), no gene assigned.
- 2-Octaprenylphenol + 2 ATP + 3 H2O + NAD+ → 2-Octaprenyl-6-hydroxyphenol + 2 ADP + 3 H+ + NADH + 2 phosphate in the cytoplasm. 2-Octaprenylphenol hydroxylase (anaerobic), no gene assigned.
- chorismate ⇌ Isochorismate in the cytoplasm. isochorismate synthase (EC 5.4.99.6), encoded by ERR2221399.contigs.RAST.CDS.2164 or ERR2221399.contigs.RAST.CDS.4115 or ERR2221399.contigs.RAST.CDS.2164.
- 2-Oxoglutarate + H+ + Isochorismate → 2-Succinyl-5-enolpyruvyl-6-hydroxy-3-cyclohexene-1-carboxylate + CO2 in the cytoplasm. 2-succinyl-5-enolpyruvyl-6-hydroxy-3-cyclohexene-1-carboxylic-acid synthase (EC 2.2.1.9), encoded by ERR2221399.contigs.RAST.CDS.2163.
- 2-Succinyl-5-enolpyruvyl-6-hydroxy-3-cyclohexene-1-carboxylate → 2-Succinyl-6-hydroxy-2,4-cyclohexadiene-1-carboxylate + Pyruvate in the cytoplasm. 2-succinyl-6-hydroxy-2,4-cyclohexadiene-1-carboxylate synthase (EC 4.2.99.20), encoded by ERR2221399.contigs.RAST.CDS.2162.
- 2-Succinyl-6-hydroxy-2,4-cyclohexadiene-1-carboxylate → H2O + o-Succinylbenzoate in the cytoplasm. O-succinylbenzoate-CoA synthase (EC 4.2.1.-), encoded by ERR2221399.contigs.RAST.CDS.2160.
- ATP + CoA + o-Succinylbenzoate → AMP + Diphosphate + O-Succinylbenzoyl-CoA in the cytoplasm. o-succinylbenzoate-CoA ligase (EC 6.2.1.26), encoded by ERR2221399.contigs.RAST.CDS.2159.
- H+ + O-Succinylbenzoyl-CoA → 1,4-Dihydroxy-2-naphthoyl-CoA + H2O in the cytoplasm. 1,4-dihydroxy-2-naphthoyl-CoA synthase, encoded by ERR2221399.contigs.RAST.CDS.2161.
- O-Succinylbenzoyl-CoA → CoA + 1,4-Dihydroxy-2-naphthoate in the cytoplasm. naphthoate synthase (EC 4.1.3.36), encoded by ERR2221399.contigs.RAST.CDS.2161.
- 1,4-Dihydroxy-2-naphthoate + H+ + all-trans-Octaprenyl diphosphate → 2-Demethylmenaquinol 8 + CO2 + Diphosphate in the cytoplasm. 1,4-dihydroxy-2-naphthoate octaprenyltransferase (EC 2.5.1.74), no gene assigned.
- 2-Demethylmenaquinol 8 + S-Adenosyl-L-methionine → S-Adenosyl-L-homocysteine + H+ + Menaquinol 8 in the cytoplasm. S-adenosylmethione:2-demthylmenaquinole methyltransferase (menaquinone 8) (EC 2.1.1.163), no gene assigned.

Subsystem: Ubiquinone and other terpenoid-quinone biosynthesis